L-serine biosynthesis in Micromonospora inyonensis

Class: Amino-acid biosynthesis. Proteins placed by automatic annotation (unreviewed entries).

Sub-pathway: L-serine from 3-phospho-D-glycerate
Step 1 of 3: phosphoglycerate dehydrogenase (EC 1.1.1.95); 2-oxoglutarate reductase (EC 1.1.1.399). Genes: GA0074694_2942 (A0A1C6RSV0)
  (2R)-3-phosphoglycerate + NAD(+) = 3-phosphooxypyruvate + NADH + H(+) [RHEA:12641]
  (R)-2-hydroxyglutarate + NAD(+) = 2-oxoglutarate + NADH + H(+) [RHEA:49612]
Step 2 of 3: phosphoserine transaminase (EC 2.6.1.52). Genes: GA0074694_1915 (A0A1C6RJF5)
  O-phospho-L-serine + 2-oxoglutarate = 3-phosphooxypyruvate + L-glutamate [RHEA:14329]
  4-(phosphooxy)-L-threonine + 2-oxoglutarate = (R)-3-hydroxy-2-oxo-4-phosphooxybutanoate + L-glutamate [RHEA:16573]
